Organism: Ostreococcus tauri. Proteins placed by automatic annotation (unreviewed entries).

Sub-pathway: isopentenyl diphosphate from 1-deoxy-D-xylulose 5-phosphate
Step 1 of 6: 1-deoxy-D-xylulose-5-phosphate reductoisomerase (EC 1.1.1.267). Genes: OT_ostta04g03270 (A0A090M4N3)
  2-C-methyl-D-erythritol 4-phosphate + NADP(+) = 1-deoxy-D-xylulose 5-phosphate + NADPH + H(+) [RHEA:13717]
Step 4 of 6: 2-C-methyl-D-erythritol 2,4-cyclodiphosphate synthase (EC 4.6.1.12). Genes: OT_ostta11g00050 (Q00ZE9)
  4-CDP-2-C-methyl-D-erythritol 2-phosphate = 2-C-methyl-D-erythritol 2,4-cyclic diphosphate + CMP [RHEA:23864]

Pathway: isopentenyl diphosphate biosynthesis via DXP pathway (isoprenoid biosynthesis) in Ostreococcus tauri.
